One subsystem of Model Exported from COBRA Toolbox (emilpaulitz/PCM), a genome-scale metabolic model of Adiantum capillus-veneris: 15 reactions and 8 genes.

1. 2-Formamido-5-phospo-ribosyl acetamide cyclo-ligase, EC 6.3.3.1
   Adenosine 5-triphosphate + 5-phosphoribosyl-N-formyl glycineamidine -> Adenosine 5-diphosphate + Orthophosphate + H+, proton + 5-Aminoimidazole ribonucleotide  (chloroplast)
   Genes: GOP47_0020382

2. 2-methyl-4-amino-5-hydroxymethylpyrimidine-diphosphate:4-methyl-5-(2-phosphoethyl)-thiazole 2-methyl-4-aminopyridine-5-methenyltransferase, EC 2.5.1.3
   H+, proton + 4-Amino-5-hydroxymethyl-2-methylpyrimidine diphosphate + 4-Methyl-5-(2-phosphooxyethyl)thiazole -> Diphosphate, Pyrophosphate + Thiamin monophosphate  (chloroplast)
   Genes: At1g22940
   Note: Imported from aragem model, gpr from Uniprot

3. 2-methyl-4-amino-5-hydroxymethylpyrimidine-diphosphate:2-(2-carboxy-4-methylthiazol-5-yl)ethyl phosphate 2-methyl-4-aminopyrimidine-5-methenyltransferase, EC 2.5.1.3
   4-Amino-5-hydroxymethyl-2-methylpyrimidine diphosphate + 2-(2-Carboxy-4-methylthiazol-5-yl)ethyl phosphate <-> CO2, carbon dioxide + Diphosphate, Pyrophosphate + H+, proton + Thiamin monophosphate  (chloroplast)
   Genes: At1g22940

4. ATP:4-amino-5-hydroxymethyl-2-methylpyrimidine 5-phosphotransferase, EC 2.7.1.49
   Adenosine 5-triphosphate + H+, proton + 4-Amino-5-hydroxymethyl-2-methylpyrimidine -> Adenosine 5-diphosphate + 4-Amino-2-methyl-5-(phosphooxymethyl)pyrimidine  (chloroplast)
   Genes: At1g22940
   Note: Imported from aragem model, gpr from Uniprot

5. ATP:4-amino-2-methyl-5-phosphomethylpyrimidine phosphotransferase, EC 2.7.4.7
   Adenosine 5-triphosphate + 4-Amino-2-methyl-5-(phosphooxymethyl)pyrimidine -> Adenosine 5-diphosphate + 2 H+, proton + 4-Amino-5-hydroxymethyl-2-methylpyrimidine diphosphate  (chloroplast)
   Genes: A0A0B2SKQ5
   Note: Imported from aragem model, gpr from Uniprot

6. 5-amino-1-(5-phospho-D-ribosyl)imidazole formate-lyase (decarboxylating, 4-amino-2-methyl-5-phosphomethylpyrimidine-forming), EC 4.1.99.17
   S-Adenosylmethionine + 5-Aminoimidazole ribonucleotide <-> Formate + L-Methionine + H+, proton + 5'-Deoxyadenosine + 4-Amino-2-methyl-5-(phosphooxymethyl)pyrimidine + CO  (chloroplast)
   Genes: At2g29630

7. NAD+:glycine ADP-D-ribosyltransferase (dehydroalanine-producing), EC 2.4.2.60
   NAD+ + Glycine + H+, proton + [Protein]-L-cysteine -> 3 H2O, water + ADP-5-ethyl-4-methylthiazole-2-carboxylate + Nicotinamide + [Protein]-dehydroalanine  (chloroplast)
   Genes: At5g54770

8. thiamin monophosphate phosphohydrolase, EC 3.1.3.1, 3.1.3.100, 3.1.3.2
   H2O, water + Thiamin monophosphate -> Orthophosphate + Thiamine  (chloroplast)
   Note: Imported from aragem model, gpr from Uniprot

9. ATP:thiamine diphosphotransferase, EC 2.7.6.2
   Adenosine 5-triphosphate + Thiamine -> Adenosine 5-monophosphate + ThPP, Thiamine pyrophosphate + H+, proton  (chloroplast)
   Genes: GRMZM2G031461_T01.CDS
   Note: Evidence and GPR from Uniprot or BRENDA

10. R10711
   H2O, water + ADP-5-ethyl-4-methylthiazole-2-carboxylate <-> Adenosine 5-monophosphate + 2 H+, proton + 2-(2-Carboxy-4-methylthiazol-5-yl)ethyl phosphate  (chloroplast)
   Genes: At5g54770

11. unknown reaction; added to make thiamine phostphate biosynthesis possible
   H+, proton + Hydrosulfide + [Protein]-dehydroalanine -> [Protein]-L-cysteine  (chloroplast)

12. thiamin diphosphate phosphohydrolase, EC 3.6.1.15
   H2O, water + ThPP, Thiamine pyrophosphate <-> Orthophosphate + H+, proton + Thiamin monophosphate  (chloroplast)
   Genes: unknown gene
   Note: Enzyme unknown. Rxn required for thiamine metabolism

13. ATP:thiamin-phosphate phosphotransferase, EC 2.7.4.16
   Adenosine 5-triphosphate + Thiamin monophosphate -> Adenosine 5-diphosphate + ThPP, Thiamine pyrophosphate  (chloroplast)
   Genes: unknown gene
   Note: Evidence and GPR from Uniprot or BRENDA

14. thiamin hydrolase, EC 3.5.99.2
   H2O, water + Thiamine -> H+, proton + 4-Amino-5-hydroxymethyl-2-methylpyrimidine + 5-(2-Hydroxyethyl)-4-methylthiazole  (chloroplast)
   Genes: unknown gene
   Note: Evidence and GPR from Uniprot or BRENDA

15. ATP:4-methyl-5-(2-hydroxyethyl)thiazole 2-phosphotransferase, EC 2.7.1.50
   Adenosine 5-triphosphate + 5-(2-Hydroxyethyl)-4-methylthiazole -> Adenosine 5-diphosphate + H+, proton + 4-Methyl-5-(2-phosphooxyethyl)thiazole  (chloroplast)
   Genes: GRMZM2G018375_T01.CDS or GRMZM2G018375_T02.CDS
   Note: Evidence and GPR from Uniprot or BRENDA

Genes: GOP47_0020382, At1g22940, A0A0B2SKQ5, At2g29630, At5g54770, GRMZM2G031461_T01.CDS, GRMZM2G018375_T01.CDS, GRMZM2G018375_T02.CDS

Subsystem: Thiamine metabolism